Base excision repair - Kaistia sp. 32K
KEGG pathway kai03410
Organism: Kaistia sp. 32K (Prokaryotes > Bacteria > Alphaproteobacteria > Kaistia)
The steps and any description are KEGG's general ones. This genome's genes are matched to them by orthology.
Class: Genetic Information Processing > Replication and repair

Genes:
- nth (K32_45440): endonuclease III [K10773; EC 3.2.2.-, 4.2.99.18]
- K32_12180: A/G-specific adenine glycosylase [K03575; EC 3.2.2.31]
- mutM (K32_46510): formamidopyrimidine-DNA glycosylase [K10563; EC 3.2.2.23, 4.2.99.18]
- K32_26710: hypothetical protein [K01247; EC 3.2.2.21]
- K32_11020: DNA-3-methyladenine glycosylase I [K01246; EC 3.2.2.20]
- K32_18240: mismatch-specific DNA-glycosylase [K03649; EC 3.2.2.28]
- K32_17590: uracil-DNA glycosylase [K21929; EC 3.2.2.27]
- K32_29010: uracil-DNA glycosylase [K21929; EC 3.2.2.27]
- xthA2 (K32_17740): exodeoxyribonuclease III [K01142; EC 3.1.11.2]
- K32_43880: exodeoxyribonuclease III [K01142; EC 3.1.11.2]
- polA (K32_45670): DNA polymerase I [K02335; EC 2.7.7.7]
- recJ (K32_22050): single-stranded-DNA-specific exonuclease RecJ [K07462; EC 3.1.-.-]
- ligA (K32_30330): DNA ligase [K01972; EC 6.5.1.2]
